Organism: Dioscorea dumetorum
Source: MapMan bin assignment (PLAZA 5.0)

Genes assigned to this bin (5):
DDU386G0029, DDU413G0014, DDU524G0570, DDU689G0254, DDU857G0033

MapMan bin: Protein homeostasis > ubiquitin-proteasome system > membrane-associated protein degradation > CDC48-NPL4-UFD1 chaperone complex > platform ATPase component CDC48
Identifier: 19.2.4.1.1
Parent bin: Protein homeostasis > ubiquitin-proteasome system > membrane-associated protein degradation > CDC48-NPL4-UFD1 chaperone complex
